L-isoleucine biosynthesis in Henningerozyma blattae CBS 6284

Class: Amino-acid biosynthesis. Proteins placed by automatic annotation (unreviewed entries).

Sub-pathway: 2-oxobutanoate from L-threonine
Step 1 of 1: threonine ammonia-lyase (EC 4.3.1.19). Genes: TBLA0C05070 (TBLA_0C05070, I2H1Q1)
  L-threonine = 2-oxobutanoate + NH4(+) [RHEA:22108]

Sub-pathway: L-isoleucine from 2-oxobutanoate
Step 1 of 4: acetolactate synthase (EC 2.2.1.6). Genes: TBLA0I01400 (TBLA_0I01400, I2H8U8)
  2 pyruvate + H(+) = (2S)-2-acetolactate + CO2 [RHEA:25249]
Step 2 of 4: ketol-acid reductoisomerase (NADP(+)) (EC 1.1.1.86); ketol-acid reductoisomerase [NAD(P)(+)] (EC 1.1.1.383). Genes: TBLA0A08380 (TBLA_0A08380, I2GWX5)
  (2R)-2,3-dihydroxy-3-methylbutanoate + NADP(+) = (2S)-2-acetolactate + NADPH + H(+) [RHEA:22068]
  (2R,3R)-2,3-dihydroxy-3-methylpentanoate + NADP(+) = (S)-2-ethyl-2-hydroxy-3-oxobutanoate + NADPH + H(+) [RHEA:13493]
Step 3 of 4: dihydroxy-acid dehydratase (EC 4.2.1.9). Genes: TBLA0H02370 (TBLA_0H02370, I2H820)
  (2R,3R)-2,3-dihydroxy-3-methylpentanoate = (S)-3-methyl-2-oxopentanoate + H2O [RHEA:27694]
  (2R)-2,3-dihydroxy-3-methylbutanoate = 3-methyl-2-oxobutanoate + H2O [RHEA:24809]

Not placed at a step:
Other members. Genes: TBLA0D04820 (TBLA_0D04820, I2H3M6)
